Organism: Hyphomicrobium facile. Proteins placed by automatic annotation (unreviewed entries).

Sub-pathway: D-alanine from L-alanine
Step 1 of 1: alanine racemase (EC 5.1.1.1). Genes: SAMN04488557_3982 (A0A1I7NWD6)
  L-alanine = D-alanine [RHEA:20249]

Pathway: D-alanine biosynthesis (amino-acid biosynthesis) in Hyphomicrobium facile.
